Glycine, serine and threonine metabolism - Solibacillus sp. R5-41
KEGG pathway sob00260
Organism: Solibacillus sp. R5-41 (Prokaryotes > Bacteria > Bacilli > Solibacillus)
Projected from a reference pathway through KEGG orthologs, so not all of it need apply to this organism.
Class: Metabolism > Amino acid metabolism

[Threonine biosynthesis, aspartate => homoserine => threonine (module M00018, complete in this genome)]
1. L-Aspartate => 4-Phospho-L-aspartate. ATP + L-Aspartate <=> ADP + 4-Phospho-L-aspartate (R00480, EC 2.7.2.4). Catalysed by aspartate kinase: CSE16_06685.
2. 4-Phospho-L-aspartate => L-Aspartate 4-semialdehyde. L-Aspartate 4-semialdehyde + Orthophosphate + NADP+ <=> 4-Phospho-L-aspartate + NADPH + H+ (R02291, EC 1.2.1.11). Catalysed by aspartate-semialdehyde dehydrogenase: CSE16_04725.
3. L-Aspartate 4-semialdehyde <=> L-Homoserine. L-Homoserine + NAD+ <=> L-Aspartate 4-semialdehyde + NADH + H+ (R01773, EC 1.1.1.3). Catalysed by homoserine dehydrogenase: CSE16_01630. Alternatively: L-Homoserine + NADP+ <=> L-Aspartate 4-semialdehyde + NADPH + H+ (R01775, EC 1.1.1.3). Catalysed by homoserine dehydrogenase: CSE16_01630.
4. L-Homoserine => O-Phospho-L-homoserine. ATP + L-Homoserine <=> ADP + O-Phospho-L-homoserine (R01771, EC 2.7.1.39). Catalysed by homoserine kinase: CSE16_19830.
5. O-Phospho-L-homoserine => L-Threonine. O-Phospho-L-homoserine + H2O <=> L-Threonine + Orthophosphate (R01466, EC 4.2.3.1). Catalysed by threonine synthase: CSE16_19825.

[Serine biosynthesis, glycerate-3P => serine (module M00020, complete in this genome)]
1. 3-Phospho-D-glycerate <=> 3-Phosphonooxypyruvate. 3-Phospho-D-glycerate + NAD+ <=> 3-Phosphonooxypyruvate + NADH + H+ (R01513, EC 1.1.1.95). Catalysed by D-3-phosphoglycerate dehydrogenase / 2-oxoglutarate reductase: CSE16_18085.
2. 3-Phosphonooxypyruvate <=> O-Phospho-L-serine. O-Phospho-L-serine + 2-Oxoglutarate <=> 3-Phosphonooxypyruvate + L-Glutamate (R04173, EC 2.6.1.52). Catalysed by phosphoserine aminotransferase: CSE16_18055.
3. O-Phospho-L-serine => L-Serine. O-Phospho-L-serine + H2O <=> L-Serine + Orthophosphate (R00582, EC 3.1.3.3). Catalysed by phosphoserine phosphatase: CSE16_18100.

[Glycine cleavage system (module M00621, complete in this genome)]
1. Glycine + Lipoylprotein <=> [Protein]-S8-aminomethyldihydrolipoyllysine + CO2 (R03425, EC 1.4.4.2). Catalysed by glycine cleavage system P protein (glycine dehydrogenase) subunit 1: CSE16_13795; glycine cleavage system P protein (glycine dehydrogenase) subunit 2: CSE16_13790.
2. [Protein]-S8-aminomethyldihydrolipoyllysine + Tetrahydrofolate <=> Dihydrolipoylprotein + 5,10-Methylenetetrahydrofolate + Ammonia (R04125, EC 2.1.2.10). Catalysed by glycine cleavage system T protein (aminomethyltransferase): gcvT (CSE16_13800).
3. Dihydrolipoylprotein => Lipoylprotein. Dihydrolipoylprotein + NAD+ <=> Lipoylprotein + NADH + H+ (R03815, EC 1.8.1.4). Catalysed by dihydrolipoyl dehydrogenase: lpdA (CSE16_13175), lpdA (CSE16_06145), lpdA (CSE16_03670).
4. From the substrate of step 2: Glycine + Tetrahydrofolate => Ammonia + 5,10-Methylenetetrahydrofolate. Glycine + Tetrahydrofolate + NAD+ <=> 5,10-Methylenetetrahydrofolate + Ammonia + CO2 + NADH + H+ (R01221, EC 1.4.1.27). Catalysed by glycine cleavage system P protein (glycine dehydrogenase) subunit 1: CSE16_13795; glycine cleavage system P protein (glycine dehydrogenase) subunit 2: CSE16_13790; dihydrolipoyl dehydrogenase: lpdA; glycine cleavage system T protein (aminomethyltransferase): gcvT; glycine cleavage system H protein: gcvH (CSE16_16970).

[Further reactions]
L-Aspartate 4-semialdehyde => L-2,4-Diaminobutanoate. L-Glutamate + L-Aspartate 4-semialdehyde <=> 2-Oxoglutarate + L-2,4-Diaminobutanoate (R06977, EC 2.6.1.76). Catalysed by diaminobutyrate-2-oxoglutarate transaminase: ectB (CSE16_04910).
Glycine <=> L-Serine. 5,10-Methylenetetrahydrofolate + Glycine + H2O <=> Tetrahydrofolate + L-Serine (R00945, EC 2.1.2.1). Catalysed by glycine hydroxymethyltransferase: CSE16_02425.
L-Serine => Pyruvate. L-Serine <=> Pyruvate + Ammonia (R00220, EC 4.3.1.17, 4.3.1.19). Catalysed by L-serine dehydratase: sdaAB (CSE16_04225), sdaAA (CSE16_04230); threonine dehydratase: CSE16_01030, CSE16_02110.
Glycine <=> L-2-Amino-3-oxobutanoic acid. Acetyl-CoA + Glycine <=> CoA + L-2-Amino-3-oxobutanoic acid (R00371, EC 2.3.1.29). Catalysed by glycine C-acetyltransferase: CSE16_02035.
Aminoacetone => Methylglyoxal. Aminoacetone + H2O + Oxygen <=> Methylglyoxal + Ammonia + Hydrogen peroxide (R02529, EC 1.4.3.4). Catalysed by monoamine oxidase: CSE16_07135.
L-Threonine => 2-Oxobutanoate. L-Threonine <=> 2-Oxobutanoate + Ammonia (R00996, EC 4.3.1.19). Catalysed by threonine dehydratase: CSE16_01030, CSE16_02110.
D-Serine <=> Pyruvate. D-Serine <=> Pyruvate + Ammonia (R00221, EC 4.3.1.18). Catalysed by D-serine dehydratase: CSE16_07965, CSE16_06425.
L-Serine => Phosphatidylserine. CDP-diacylglycerol + L-Serine <=> CMP + Phosphatidylserine (R01800, EC 2.7.8.8). Catalysed by CDP-diacylglycerol---serine O-phosphatidyltransferase: pssA (CSE16_14805).
L-Serine => L-Tryptophan. L-Serine + Indoleglycerol phosphate <=> L-Tryptophan + D-Glyceraldehyde 3-phosphate + H2O (R02722, EC 4.2.1.20). Catalysed by tryptophan synthase alpha chain: CSE16_02060; tryptophan synthase beta chain: trpB (CSE16_02695), trpB (CSE16_02065).
2-Phospho-D-glycerate <=> 3-Phospho-D-glycerate (R01518, EC 5.4.2.11, 5.4.2.12). Catalysed by 2,3-bisphosphoglycerate-dependent phosphoglycerate mutase: CSE16_13205, CSE16_12710; 2,3-bisphosphoglycerate-independent phosphoglycerate mutase: CSE16_17705.

[Modules complete in this genome]
Serine biosynthesis, glycerate-3P => serine (M00020)
Threonine biosynthesis, aspartate => homoserine => threonine (M00018)
Glycine cleavage system (M00621)
